Organism: Waddlia chondrophila WSU 86-1044, genome GCF_000092785.1 (Chlamydiota); 1 of 17 orthologous groups of one pathway present.

- Ycf3, Photosystem I assembly protein Ycf3, contains TPR repeats (COG5713): WCW_RS01580 (WP_013181431.1, 269 aa)
Not found in this genome: PsaA (COG5701), PsaB (COG5702), PsaC (COG5703), PsaD (COG5704), PsaE (COG5705), PsaF (COG5706), PsaI (COG5707), PsaJ (COG5708), PsaK (COG5709), PsaL (COG5710), PsaM (COG5711), Ycf4 (COG5712), Ycf37 (COG5714), Ycf33 (COG5715), LHCA5 (COG5743), PsaX (COG5745)

Pathway or system: Photosystem I.
